# Photosynthesis > photophosphorylation > ATP synthase complex > assembly

Organism: Sorghum bicolor
Source: MapMan bin assignment (PLAZA 5.0)

Photosynthesis > photophosphorylation > ATP synthase complex > assembly > assembly factor (CGL160) (1):
LOC110433906

Photosynthesis > photophosphorylation > ATP synthase complex > assembly > assembly factor (BFA1) (1):
LOC110430089

Photosynthesis > photophosphorylation > ATP synthase complex > assembly > assembly factor (BFA3) (1):
LOC110432812

Identifier: 1.1.9.3
Parent bin: Photosynthesis > photophosphorylation > ATP synthase complex
Child terms with annotated genes: Photosynthesis > photophosphorylation > ATP synthase complex > assembly > assembly factor (CGL160) (1); Photosynthesis > photophosphorylation > ATP synthase complex > assembly > assembly factor (BFA1) (1); Photosynthesis > photophosphorylation > ATP synthase complex > assembly > assembly factor (BFA3) (1)
